A KEGG organism pathway
Organism: Solanum tuberosum (potato) (Eukaryotes > Plants > Eudicots > Nightshade family)
The steps and any description are KEGG's general ones. This genome's genes are matched to them by orthology.

[Reactions]
1-Methylxanthine => 1-Methyluric acid. 1-Methylxanthine + H2O + Oxygen <=> 1-Methyluric acid + Hydrogen peroxide (R07942, EC 1.17.3.2). Catalysed by xanthine dehydrogenase/oxidase: 102596284.
1,3,7-Trimethyluric acid => 3,6,8-Trimethylallantoin. 1,3,7-Trimethyluric acid + Oxygen + 2 H2O <=> 3,6,8-Trimethylallantoin + CO2 + Hydrogen peroxide (R07981, EC 1.7.3.3). Catalysed by urate oxidase: 102581180.
1,7-Dimethylxanthine => 1,7-Dimethyluric acid. 1,7-Dimethylxanthine + Oxygen + H2O <=> 1,7-Dimethyluric acid + Hydrogen peroxide (R07977, EC 1.17.3.2). Catalysed by xanthine dehydrogenase/oxidase: 102596284.
Theobromine => 3,7-Dimethyluric acid. Theobromine + H2O + Oxygen <=> 3,7-Dimethyluric acid + Hydrogen peroxide (R07978, EC 1.17.3.2). Catalysed by xanthine dehydrogenase/oxidase: 102596284.
7-Methylxanthine => 7-Methyluric acid. 7-Methylxanthine + Oxygen + H2O <=> 7-Methyluric acid + Hydrogen peroxide (R07979, EC 1.17.3.2). Catalysed by xanthine dehydrogenase/oxidase: 102596284.

The pathway described above: Caffeine metabolism - Solanum tuberosum (potato)
KEGG pathway sot00232
Class: Metabolism > Biosynthesis of other secondary metabolites
